Organism: Streptomyces benahoarensis. Proteins placed by automatic annotation (unreviewed entries).

Other members. Genes: shc (FNZ23_05785, A0A553ZP21)

Pathway: hopanoid biosynthesis (secondary metabolite biosynthesis) in Streptomyces benahoarensis.
